Organism: Digitaria exilis. Proteins placed by automatic annotation (unreviewed entries).

Other members. Genes: HU200_065152 (A0A835A4I1), HU200_039541 (A0A835BC83), HU200_061397 (A0A835DWN5)

Pathway: biotin biosynthesis (cofactor biosynthesis) in Digitaria exilis.
